MapMan bin: Protein homeostasis > ubiquitin-proteasome system > 26S proteasome > 19S regulatory particle > non-ATPase components
Species: Phyllostachys edulis
Database: MapMan bin assignment (PLAZA 5.0)
Identifier: 19.2.5.2.2
Parent bin: Protein homeostasis > ubiquitin-proteasome system > 26S proteasome > 19S regulatory particle
Child terms with annotated genes: Protein homeostasis > ubiquitin-proteasome system > 26S proteasome > 19S regulatory particle > non-ATPase components > regulatory component RPN1 (3); Protein homeostasis > ubiquitin-proteasome system > 26S proteasome > 19S regulatory particle > non-ATPase components > regulatory component RPN11 (15); Protein homeostasis > ubiquitin-proteasome system > 26S proteasome > 19S regulatory particle > non-ATPase components > regulatory component RPN12 (3); Protein homeostasis > ubiquitin-proteasome system > 26S proteasome > 19S regulatory particle > non-ATPase components > regulatory component RPN13 (2); Protein homeostasis > ubiquitin-proteasome system > 26S proteasome > 19S regulatory particle > non-ATPase components > regulatory component RPN2 (4); Protein homeostasis > ubiquitin-proteasome system > 26S proteasome > 19S regulatory particle > non-ATPase components > regulatory component RPN3 (3); Protein homeostasis > ubiquitin-proteasome system > 26S proteasome > 19S regulatory particle > non-ATPase components > regulatory component RPN5 (2); Protein homeostasis > ubiquitin-proteasome system > 26S proteasome > 19S regulatory particle > non-ATPase components > regulatory component RPN6 (3); Protein homeostasis > ubiquitin-proteasome system > 26S proteasome > 19S regulatory particle > non-ATPase components > regulatory component RPN7 (3); Protein homeostasis > ubiquitin-proteasome system > 26S proteasome > 19S regulatory particle > non-ATPase components > regulatory component RPN8 (3); Protein homeostasis > ubiquitin-proteasome system > 26S proteasome > 19S regulatory particle > non-ATPase components > regulatory component RPN9 (3); Protein homeostasis > ubiquitin-proteasome system > 26S proteasome > 19S regulatory particle > non-ATPase components > regulatory component RPN10 (3)

Protein homeostasis > ubiquitin-proteasome system > 26S proteasome > 19S regulatory particle > non-ATPase components > regulatory component RPN1 (3):
PH02Gene24762, PH02Gene29401, PH02Gene48370

Protein homeostasis > ubiquitin-proteasome system > 26S proteasome > 19S regulatory particle > non-ATPase components > regulatory component RPN11 (15):
- PH02Gene10114
- PH02Gene14785
- PH02Gene16494
- PH02Gene18464
- PH02Gene20799
- PH02Gene29761
- PH02Gene34109
- PH02Gene35273
- PH02Gene35274
- PH02Gene36539
- PH02Gene38177
- PH02Gene45146
- PH02Gene45603
- PH02Gene49187
- PH02Gene51220

Protein homeostasis > ubiquitin-proteasome system > 26S proteasome > 19S regulatory particle > non-ATPase components > regulatory component RPN12 (3):
- PH02Gene01751
- PH02Gene16611
- PH02Gene39445

Protein homeostasis > ubiquitin-proteasome system > 26S proteasome > 19S regulatory particle > non-ATPase components > regulatory component RPN13 (2):
- PH02Gene30228
- PH02Gene34946

Protein homeostasis > ubiquitin-proteasome system > 26S proteasome > 19S regulatory particle > non-ATPase components > regulatory component RPN2 (4):
PH02Gene01730, PH02Gene10148, PH02Gene16624, PH02Gene28584

Protein homeostasis > ubiquitin-proteasome system > 26S proteasome > 19S regulatory particle > non-ATPase components > regulatory component RPN3 (3):
- PH02Gene05086
- PH02Gene24092
- PH02Gene33598

Protein homeostasis > ubiquitin-proteasome system > 26S proteasome > 19S regulatory particle > non-ATPase components > regulatory component RPN5 (2):
PH02Gene08393, PH02Gene08890

Protein homeostasis > ubiquitin-proteasome system > 26S proteasome > 19S regulatory particle > non-ATPase components > regulatory component RPN6 (3):
- PH02Gene09216
- PH02Gene02135
- PH02Gene44818

Protein homeostasis > ubiquitin-proteasome system > 26S proteasome > 19S regulatory particle > non-ATPase components > regulatory component RPN7 (3):
PH02Gene03247, PH02Gene14004, PH02Gene46147

Protein homeostasis > ubiquitin-proteasome system > 26S proteasome > 19S regulatory particle > non-ATPase components > regulatory component RPN8 (3):
PH02Gene44743, PH02Gene24287, PH02Gene41649

Protein homeostasis > ubiquitin-proteasome system > 26S proteasome > 19S regulatory particle > non-ATPase components > regulatory component RPN9 (3):
- PH02Gene03953
- PH02Gene27219
- PH02Gene33917

Protein homeostasis > ubiquitin-proteasome system > 26S proteasome > 19S regulatory particle > non-ATPase components > regulatory component RPN10 (3):
- PH02Gene05018
- PH02Gene11257
- PH02Gene14152
